Glycerophospholipid metabolism - Janibacter melonis
KEGG pathway jme00564
Organism: Janibacter melonis (Prokaryotes > Bacteria > Actinomycetota > Janibacter)
Genes are placed on KEGG's reference pathway by orthology. The organism may not use every step.
Class: Metabolism > Lipid metabolism

[Reactions]
Phosphatidate => CDP-diacylglycerol. CTP + Phosphatidate <=> Diphosphate + CDP-diacylglycerol (R01799, EC 2.7.7.41). Catalysed by phosphatidate cytidylyltransferase: EEW87_009785.
1,2-Diacyl-sn-glycerol => Phosphatidate. ATP + 1,2-Diacyl-sn-glycerol <=> ADP + Phosphatidate (R02240, EC 2.7.1.107). Catalysed by diacylglycerol kinase (ATP): EEW87_000070, EEW87_002835, EEW87_007435.
sn-Glycero-3-phosphocholine => sn-Glycerol 3-phosphate + Choline. sn-Glycero-3-phosphocholine + H2O <=> Choline + sn-Glycerol 3-phosphate (R01030, EC 3.1.4.46). Catalysed by glycerophosphoryl diester phosphodiesterase: EEW87_002295, EEW87_004960, EEW87_005965.
sn-Glycerol 3-phosphate <=> Glycerone phosphate. sn-Glycerol 3-phosphate + NAD+ <=> Glycerone phosphate + NADH + H+ (R00842, EC 1.1.1.94). Catalysed by glycerol-3-phosphate dehydrogenase (NAD(P)+): EEW87_010115.
1-Acyl-sn-glycerol 3-phosphate => Phosphatidate. Phosphatidate + CoA <=> 1-Acyl-sn-glycerol 3-phosphate + Acyl-CoA (R02241, EC 2.3.1.51). Catalysed by 1-acyl-sn-glycerol-3-phosphate acyltransferase: EEW87_003405, EEW87_008505.
sn-Glycerol 3-phosphate <=> Glycerone phosphate. sn-Glycerol 3-phosphate + NADP+ <=> Glycerone phosphate + NADPH + H+ (R00844, EC 1.1.1.94). Catalysed by glycerol-3-phosphate dehydrogenase (NAD(P)+): EEW87_010115.
sn-Glycerol 3-phosphate <=> Glycerone phosphate. sn-Glycerol 3-phosphate + FAD <=> Glycerone phosphate + FADH2 (R00848, EC 1.1.5.3). Catalysed by glycerol-3-phosphate dehydrogenase: EEW87_005590.
sn-Glycero-3-phosphoethanolamine => Ethanolamine + sn-Glycerol 3-phosphate. sn-Glycero-3-phosphoethanolamine + H2O <=> Ethanolamine + sn-Glycerol 3-phosphate (R01470, EC 3.1.4.46). Catalysed by glycerophosphoryl diester phosphodiesterase: EEW87_002295, EEW87_004960, EEW87_005965.
CDP-diacylglycerol => Phosphatidylglycerophosphate. CDP-diacylglycerol + sn-Glycerol 3-phosphate <=> CMP + Phosphatidylglycerophosphate (R01801, EC 2.7.8.5). Catalysed by CDP-diacylglycerol---glycerol-3-phosphate 3-phosphatidyltransferase: pgsA (EEW87_005385).
CDP-diacylglycerol + Phosphatidylglycerol => Cardiolipin. Phosphatidylglycerol + CDP-diacylglycerol <=> Cardiolipin + CMP (R02030, EC 2.7.8.41). Catalysed by cardiolipin synthase (CMP-forming): EEW87_007680.
Phosphatidylglycerol => Cardiolipin. 2 Phosphatidylglycerol <=> Cardiolipin + Glycerol (R07390, EC 2.7.8.-). Catalysed by cardiolipin synthase A/B: EEW87_011945.
